Urate degradation in Streptosporangium sandarakinum

Class: Purine metabolism. Proteins placed by automatic annotation (unreviewed entries).

Sub-pathway: (S)-allantoin from urate
Step 1 of 3: factor independent urate hydroxylase (EC 1.7.3.3). Genes: HDA43_000956 (A0A852UN65)
  urate + O2 + H2O = 5-hydroxyisourate + H2O2 [RHEA:21368]
